# Phenylethylamine Metabolism (SMP0471622)

Organism: Cedecea davisae DSM 4568
Category: Metabolite Pathway / Metabolic
Propagated by homology from SMP0002041

## Summary
The process of phenylethylamine metabolism starts with 2-phenylethylamine interacting with an oxygen molecule and a water molecule in the periplasmic space through a phenylethylamine oxidase. This reaction results in the release of a hydrogen peroxide, ammonium and phenylacetaldehyde. Phenylacetaldehyde is introduced into the cytosol and degraded into phenylacetate by reaction with a phenylacetaldehyde dehydrogenase. This reaction involves phenylacetaldehyde interacting with NAD, and a water molecule and then resulting in the release of NADH, and 2 hydrogen ion. Phenylacetate is then degraded. The first step involves phenylacetate interacting with an coenzyme A and an ATP driven phenylacetate-CoA ligase resulting in the release of a AMP, a diphosphate and a phenylacetyl-CoA. This resulting compound the interacts with a hydrogen ion, NADPH, and oxygen molecule through a ring 1,2-phenylacetyl-CoA epoxidase protein complex resulting in the release of a water molecule, an NADP and a 2-(1,2-epoxy-1,2-dihydrophenyl)acetyl-CoA. This compound is then metabolized by a ring 1,2 epoxyphenylacetyl-CoA isomerase resulting in a 2-oxepin-2(3H)-ylideneacetyl-CoA. This compound is then hydrolated through a oxepin-CoA hydrolase resulting in a 3-oxo-5,6-didehydrosuberyl-CoA semialdehyde. This commpound then interacts with a water molecule and NADP driven 3-oxo-5,6-dehydrosuberyl-CoA semialadehyde dehydrogenase resulting in 2 hydrogen ions, a NADPH and a 3-oxo-5,6-didehydrosuberyl-CoA. The resulting compound interacts with a coenzyme A and a 3-oxo-5,6 dehydrosuberyl-CoA thiolase resulting in an acetyl-CoA and a 2,3-didehydroadipyl-CoA. This resulting compound is the hydrated by a 2,3-dehydroadipyl-CoA hydratas resulting in a 3-hydroxyadipyl-CoA whuch is dehydrogenated through an NAD driven 3-hydroxyadipyl-CoA dehydrogenase resulting in a NADH, a hydrogen ion and a 3-oxoadipyl-CoA. The latter compound then interacts with conezyme A through a beta-ketoadipyl-CoA thiolase resulting in an acetyl-CoA and a succinyl-CoA. The succinyl-CoA is then integrated into the TCA cycle.

## Genes in the diagram
F384_21440, patD, F384_04860, bioB, F384_23115, lptD, caiD, F384_09995, gabD, fadA, fadJ

## Compounds and other labels in the diagram
2,3-didehydroadipyl-CoA; 2-(1,2-Epoxy-1,2-dihydrophenyl)acetyl-CoA; 2-Oxepin-2(3H)-ylideneacetyl-CoA; 3-Hydroxyadipyl-CoA; 3-Oxo-5,6-dehydrosuberyl-CoA; 3-Oxo-5,6-dehydrosuberyl-CoA semialdehyde; 3-Oxoadipyl-CoA; Acetyl-CoA; Adenosine monophosphate; Adenosine triphosphate; Ammonium; Coenzyme A; Hydrogen Ion; Hydrogen peroxide; NAD; NADH; NADP; NADPH; Oxygen; Phenylacetaldehyde; Phenylacetic acid; Phenylacetyl-CoA; Phenylethylamine; Pyrophosphate; Succinyl-CoA; Water